A KEGG organism pathway
Organism: Amphiprion ocellaris (clown anemonefish) (Eukaryotes > Animals > Fishes > other Teleostei)
Projected from a reference pathway through KEGG orthologs, so not all of it need apply to this organism.

Genes:
- ide (111572830): insulin-degrading enzyme isoform X1 [K01408; EC 3.4.24.56]
- 111565161: tumor necrosis factor receptor superfamily member 5-like [K05152]
- 111586298: tumor necrosis factor receptor superfamily member 5-like [K05152]
- 118469318: tumor necrosis factor receptor superfamily member 14-like [K05152]
- 111570341: uncharacterized protein LOC111570341 [K06081]
- nectin1b (111575396): nectin-1 [K06081]
- nectin1a (111580646): nectin-1-like [K06081]
- itga5 (111581516): integrin alpha-5 [K06484]
- 111588666: integrin alpha-5-like [K06484]
- itgb3b (111567286): integrin beta-3b [K06493]
- 111584896: integrin beta-3-like [K06493]
- 111563185: uncharacterized protein LOC111563185 [K06531]
- si:ch73-22o12.1 (111569485): poliovirus receptor-like [K06531]
- pvrl2l (111580359): poliovirus receptor homolog [K06531]
- igf2r (111565456): cation-independent mannose-6-phosphate receptor [K06564]

This pathway is Virion - Herpesvirus - Amphiprion ocellaris (clown anemonefish).
KEGG pathway aoce03266
Class: Genetic Information Processing > Information processing in viruses
